S-adenosylmethioninamine biosynthesis in Hipposideros armiger

Class: Amine and polyamine biosynthesis. Proteins placed by automatic annotation (unreviewed entries).

Sub-pathway: S-adenosylmethioninamine from S-adenosyl-L-methionine
Step 1 of 1: adenosylmethionine decarboxylase (EC 4.1.1.50). Genes: AMD1 (A0A8B7RRY6)
  S-adenosyl-L-methionine + H(+) = S-adenosyl 3-(methylsulfanyl)propylamine + CO2 [RHEA:15981]
